# Multi-process regulation > Programmed Cell Death (PCD) system > PCD regulatory factor (PDCD5)

Organism: Chara braunii
Source: MapMan bin assignment (PLAZA 5.0)

Genes assigned to this bin (1):
- CBR_g45965

Identifier: 27.2.8
Parent bin: Multi-process regulation > Programmed Cell Death (PCD) system
